Ubiquinone biosynthesis in Brucella tritici

Class: Cofactor biosynthesis. Proteins placed by automatic annotation (unreviewed entries).

Member: 4-hydroxybenzoate polyprenyltransferase (EC 2.5.1.39). Genes: ubiA (F9K91_03295, A0A833FM42)
  all-trans-octaprenyl diphosphate + 4-hydroxybenzoate = 4-hydroxy-3-(all-trans-octaprenyl)benzoate + diphosphate [RHEA:27782]
Member: 2-methoxy-6-polyprenyl-1,4-benzoquinol methylase (EC 2.1.1.201); demethylmenaquinone methyltransferase (EC 2.1.1.163). Genes: ubiE (F9K91_19820, A0A6N6QG47)
  a 2-methoxy-6-(all-trans-polyprenyl)benzene-1,4-diol + S-adenosyl-L-methionine = a 5-methoxy-2-methyl-3-(all-trans-polyprenyl)benzene-1,4-diol + S-adenosyl-L-homocysteine + H(+) [RHEA:28286]
  a 2-demethylmenaquinol + S-adenosyl-L-methionine = a menaquinol + S-adenosyl-L-homocysteine + H(+) [RHEA:42640]
Member: 3-demethylubiquinol 3-O-methyltransferase (EC 2.1.1.64); 2-polyprenyl-6-hydroxyphenol methylase (EC 2.1.1.222). Genes: ubiG (F9K91_21325, A0A6N6QI63)
  a 3-demethylubiquinol + S-adenosyl-L-methionine = a ubiquinol + S-adenosyl-L-homocysteine + H(+) [RHEA:44380]
  a 3-(all-trans-polyprenyl)benzene-1,2-diol + S-adenosyl-L-methionine = a 2-methoxy-6-(all-trans-polyprenyl)phenol + S-adenosyl-L-homocysteine + H(+) [RHEA:31411]
Other members. Genes: ubiU (F9K91_00095, A0A6L3YU17), F9K91_20380 (A0A6L3YX17), F9K91_18710 (A0A833CIY0), ubiB (F9K91_19825, A0A833FM77), ubiV (F9K91_00100, A0A833FP27)
